Glyoxylate and dicarboxylate metabolism in Treponema peruense
Subsystem of 2787628.3 (emmamglass/ProbioticsAndWomensHealth), a genome-scale metabolic model of Treponema peruense. It holds 7 reactions and 11 genes.
The model file names no subsystems; reactions are grouped by the subsystem or pathway that their identifiers have in BiGG, VMH, KEGG or MetaCyc, so a group may be only a fragment of its pathway.
Identifiers like mup:A0256_22815 are KEGG genes, often of other species, which seem to stand in for this genome's matching genes.

- (R)-3-Hydroxybutanoyl-CoA <-> Crotonyl-CoA + H2O in the cytosol. (3R)-3-Hydroxybutanoyl-CoA hydro-lyase (EC 4.2.1.55), encoded by mup:A0256_22815.
- 2-Phosphoglycolate + H2O -> Phosphate + Glycolate in the cytosol. Phosphoglycolate Phosphatase, Glyoxysomal (EC 3.1.3.18), encoded by tpi:TREPR_1028 or tsu:Tresu_0618 or tsu:Tresu_0980 or tpi:TREPR_3652 or tsu:Tresu_2223.
- Glycolate + NAD <-> Glyoxalate + NADH + H+ in the cytosol. Glycolate dehydrogenase (NAD) (EC 1.1.1.26, 1.1.1.29, 1.1.99.14), encoded by tsu:Tresu_1368 or sazo:D1868_09105.
- O2 + Glycolate -> H2O2 + Glyoxalate in the cytosol. (S)-2-Hydroxy-Acid Oxidase (EC 1.1.3.15), encoded by cpy:Cphy_1234.
- H2O + 10-Formyltetrahydrofolate <-> Formate + H+ + Tetrahydrofolate in the cytosol. Formyltetrahydrofolate Hydrolase (EC 3.5.1.10), encoded by hae:halTADL_3051.
- NAD + Formate -> NADH + CO2 in the cytosol. Nad+ Oxidoreductase (EC 1.17.1.9, 1.2.1.2), encoded by mff:MFFC18_30690.
- NAD + Glycine + Tetrahydrofolate <-> NADH + CO2 + NH3 + 5-10-Methylenetetrahydrofolate in the cytosol. glycine synthase (EC 1.4.4.2, 1.8.1.4, 2.1.2.10), no gene assigned.